Carbohydrate metabolism > nucleotide sugar biosynthesis > GDP-L-fucose biosynthesis > de novo biosynthesis
Oryza brachyantha, MapMan bin assignment (PLAZA 5.0)

Identifier: 3.13.2.1
Parent bin: Carbohydrate metabolism > nucleotide sugar biosynthesis > GDP-L-fucose biosynthesis
Child terms with annotated genes: Carbohydrate metabolism > nucleotide sugar biosynthesis > GDP-L-fucose biosynthesis > de novo biosynthesis > GDP-D-mannose 4,6-dehydratase (MUR1) (1); Carbohydrate metabolism > nucleotide sugar biosynthesis > GDP-L-fucose biosynthesis > de novo biosynthesis > GDP-L-fucose synthase (2)

Carbohydrate metabolism > nucleotide sugar biosynthesis > GDP-L-fucose biosynthesis > de novo biosynthesis > GDP-D-mannose 4,6-dehydratase (MUR1) (1):
- OB06G12280

Carbohydrate metabolism > nucleotide sugar biosynthesis > GDP-L-fucose biosynthesis > de novo biosynthesis > GDP-L-fucose synthase (2):
OB06G30820, LOC102718279
